L-methionine biosynthesis via de novo pathway in Polaribacter haliotis

Class: Amino-acid biosynthesis. Proteins placed by automatic annotation (unreviewed entries).

Sub-pathway: L-homocysteine from O-succinyl-L-homoserine
Step 1 of 1. Genes: metZ (H9I45_08000, A0A7L8AK50)
  O-succinyl-L-homoserine + hydrogen sulfide = L-homocysteine + succinate [RHEA:27826]

Sub-pathway: L-homoserine from L-aspartate
Step 1 of 3: aspartate kinase (EC 2.7.2.4). Genes: H9I45_08685 (A0A7L8ABR2)
  L-aspartate + ATP = 4-phospho-L-aspartate + ADP [RHEA:23776]
Step 1 of 3: aspartate kinase (EC 2.7.2.4); homoserine dehydrogenase (EC 1.1.1.3). Genes: thrA (H9I45_09455, A0A7L8ACH8), thrA (H9I45_08005, A0A7L8AK48)
  L-aspartate + ATP = 4-phospho-L-aspartate + ADP [RHEA:23776]
  L-homoserine + NAD(+) = L-aspartate 4-semialdehyde + NADH + H(+) [RHEA:15757]
  L-homoserine + NADP(+) = L-aspartate 4-semialdehyde + NADPH + H(+) [RHEA:15761]
Step 2 of 3: aspartate-semialdehyde dehydrogenase (EC 1.2.1.11). Genes: asd (H9I45_11735, A0A7L8ADC6)
  L-aspartate 4-semialdehyde + phosphate + NADP(+) = 4-phospho-L-aspartate + NADPH + H(+) [RHEA:24284]

Sub-pathway: L-methionine from L-homocysteine (MetH route)
Step 1 of 1: methionine synthase (EC 2.1.1.13). Genes: metH (H9I45_07930, A0A7L8AK11)
  (6S)-5-methyl-5,6,7,8-tetrahydrofolate + L-homocysteine = (6S)-5,6,7,8-tetrahydrofolate + L-methionine [RHEA:11172]
